# Amino sugar and nucleotide sugar metabolism - Desulfitobacterium dehalogenans
KEGG pathway ddh00520
Organism: Desulfitobacterium dehalogenans (Prokaryotes > Bacteria > Clostridia > Desulfitobacterium)
The steps and any description are KEGG's general ones. This genome's genes are matched to them by orthology.
Class: Metabolism > Glycan biosynthesis and metabolism

UDP-MurNAc biosynthesis, Fru-6P => UDP-MurNAc (module M00995, complete in this genome):
Step 1: D-Fructose 6-phosphate => D-Glucosamine 6-phosphate. L-Glutamine + D-Fructose 6-phosphate <=> L-Glutamate + D-Glucosamine 6-phosphate (R00768, EC 2.6.1.16). Catalysed by glutamine---fructose-6-phosphate transaminase (isomerizing): Desde_0699.
Step 2: D-Glucosamine 6-phosphate <=> alpha-D-Glucosamine 1-phosphate. alpha-D-Glucosamine 1-phosphate <=> D-Glucosamine 6-phosphate (R02060, EC 5.4.2.10). Catalysed by phosphoglucosamine mutase: Desde_0698.
Step 3: alpha-D-Glucosamine 1-phosphate => N-Acetyl-alpha-D-glucosamine 1-phosphate. Acetyl-CoA + alpha-D-Glucosamine 1-phosphate <=> CoA + N-Acetyl-alpha-D-glucosamine 1-phosphate (R05332, EC 2.3.1.157). Catalysed by bifunctional UDP-N-acetylglucosamine pyrophosphorylase / glucosamine-1-phosphate N-acetyltransferase: Desde_0082.
Step 4: N-Acetyl-alpha-D-glucosamine 1-phosphate => UDP-N-acetyl-alpha-D-glucosamine. UTP + N-Acetyl-alpha-D-glucosamine 1-phosphate <=> Diphosphate + UDP-N-acetyl-alpha-D-glucosamine (R00416, EC 2.7.7.23). Catalysed by bifunctional UDP-N-acetylglucosamine pyrophosphorylase / glucosamine-1-phosphate N-acetyltransferase: Desde_0082.
Step 5: UDP-N-acetyl-alpha-D-glucosamine => UDP-N-acetyl-3-(1-carboxyvinyl)-D-glucosamine. Phosphoenolpyruvate + UDP-N-acetyl-alpha-D-glucosamine <=> UDP-N-acetyl-3-(1-carboxyvinyl)-D-glucosamine + Orthophosphate (R00660, EC 2.5.1.7). Catalysed by UDP-N-acetylglucosamine 1-carboxyvinyltransferase: Desde_3447, Desde_4099.
Step 6: UDP-N-acetyl-3-(1-carboxyvinyl)-D-glucosamine => UDP-N-acetylmuramate. UDP-N-acetylmuramate + NAD+ <=> UDP-N-acetyl-3-(1-carboxyvinyl)-D-glucosamine + NADH + H+ (R03191, EC 1.3.1.98). Catalysed by UDP-N-acetylmuramate dehydrogenase: Desde_3448. Alternatively: UDP-N-acetylmuramate + NADP+ <=> UDP-N-acetyl-3-(1-carboxyvinyl)-D-glucosamine + NADPH + H+ (R03192, EC 1.3.1.98). Catalysed by UDP-N-acetylmuramate dehydrogenase: Desde_3448.

UDP-Glc biosynthesis, Glc => UDP-Glc (module M00549, complete in this genome):
Step 1: alpha-D-Glucose => alpha-D-Glucose 6-phosphate. ATP + alpha-D-Glucose <=> ADP + alpha-D-Glucose 6-phosphate (R01786, EC 2.7.1.2). Catalysed by glucokinase: Desde_2630.
Step 2: alpha-D-Glucose 6-phosphate <=> D-Glucose 1-phosphate. D-Glucose 1-phosphate <=> alpha-D-Glucose 6-phosphate (R00959, EC 5.4.2.2). Catalysed by phosphoglucomutase: Desde_2272.
Step 3: D-Glucose 1-phosphate <=> UDP-glucose. UTP + D-Glucose 1-phosphate <=> Diphosphate + UDP-glucose (R00289, EC 2.7.7.9). Catalysed by UTP--glucose-1-phosphate uridylyltransferase: Desde_1739, Desde_3874.

Further reactions:
* UDP-glucose => UDP-glucuronate. UDP-glucose + H2O + 2 NAD+ <=> UDP-glucuronate + 2 NADH + 2 H+ (R00286, EC 1.1.1.22). Catalysed by UDPglucose 6-dehydrogenase: Desde_1737.
* D-Mannose 1-phosphate <=> GDP-mannose. GTP + D-Mannose 1-phosphate <=> Diphosphate + GDP-mannose (R00885, EC 2.7.7.13). Catalysed by mannose-1-phosphate guanylyltransferase: Desde_0769.
* UDP-glucose <=> UDP-alpha-D-galactose (R00291, EC 5.1.3.2). Catalysed by UDP-glucose 4-epimerase: Desde_3142, Desde_3827.
* D-Glucosamine 6-phosphate => D-Fructose 6-phosphate. D-Glucosamine 6-phosphate + H2O <=> D-Fructose 6-phosphate + Ammonia (R00765, EC 3.5.99.6). Catalysed by glucosamine-6-phosphate deaminase: Desde_1438.
* UDP-N-acetyl-alpha-D-glucosamine <=> UDP-N-acetyl-D-mannosamine (R00420, EC 5.1.3.14). Catalysed by UDP-N-acetylglucosamine 2-epimerase (non-hydrolysing): Desde_4136.
* Chitobiose => N-Acetyl-D-glucosamine. Chitobiose + H2O <=> 2 N-Acetyl-D-glucosamine (R00022, EC 3.2.1.52). Catalysed by beta-N-acetylhexosaminidase: Desde_0997.
* alpha-D-Glucose 6-phosphate <=> beta-D-Fructose 6-phosphate (R02740, EC 5.3.1.9). Catalysed by glucose-6-phosphate isomerase: Desde_2649.
* alpha-D-Glucose 6-phosphate <=> D-Fructose 6-phosphate (R13199, EC 5.3.1.9). Catalysed by glucose-6-phosphate isomerase: Desde_2649.
* D-Glucose 1-phosphate <=> ADP-glucose. ATP + D-Glucose 1-phosphate <=> Diphosphate + ADP-glucose (R00948, EC 2.7.7.27). Catalysed by glucose-1-phosphate adenylyltransferase: Desde_2652, Desde_2653.
* D-Glucose 1-phosphate <=> CDP-glucose. CTP + D-Glucose 1-phosphate <=> Diphosphate + CDP-glucose (R00956, EC 2.7.7.33). Catalysed by glucose-1-phosphate cytidylyltransferase: Desde_3542.
* D-Glucose 1-phosphate => dTDP-glucose. dTTP + D-Glucose 1-phosphate <=> Diphosphate + dTDP-glucose (R02328, EC 2.7.7.24). Catalysed by glucose-1-phosphate thymidylyltransferase: Desde_0236.

Modules complete in this genome:
* UDP-Glc biosynthesis, Glc => UDP-Glc (M00549)
* UDP-GlcNAc biosynthesis, prokaryotes, Fru-6P => UDP-GlcNAc (M00909)
* UDP-MurNAc biosynthesis, Fru-6P => UDP-MurNAc (M00995)
